Organism: Actinoplanes derwentensis. Proteins placed by automatic annotation (unreviewed entries).

Member: glutamate--cysteine ligase (EC 6.3.2.2). Genes: egtA (SAMN04489716_8926, A0A1H2DAJ5)
  L-cysteine + L-glutamate + ATP = gamma-L-glutamyl-L-cysteine + ADP + phosphate + H(+) [RHEA:13285]
Member: L-histidine N(alpha)-methyltransferase (EC 2.1.1.44). Genes: egtD (SAMN04489716_8929, A0A1H2DAP4)
  L-histidine + 3 S-adenosyl-L-methionine = hercynine + 3 S-adenosyl-L-homocysteine + 3 H(+) [RHEA:38471]
Member: gamma-glutamyl hercynylcysteine S-oxide synthase (EC 1.14.99.50). Genes: egtB (SAMN04489716_8927, A0A1H2DAK3)
  gamma-L-glutamyl-L-cysteine + hercynine + O2 = gamma-L-glutamyl-hercynylcysteine S-oxide + H2O [RHEA:42672]
Member: gamma-glutamyl hercynylcysteine S-oxide hydrolase (EC 3.5.1.118). Genes: egtC (SAMN04489716_8928, A0A1H2DAL5)
  gamma-L-glutamyl-hercynylcysteine S-oxide + H2O = S-(hercyn-2-yl)-L-cysteine S-oxide + L-glutamate [RHEA:42684]

Pathway: ergothioneine biosynthesis (amino-acid biosynthesis) in Actinoplanes derwentensis.
